A KEGG organism pathway
Organism: Acinetobacter calcoaceticus (Prokaryotes > Bacteria > other Gammaproteobacteria > Acinetobacter)
Genes are placed on KEGG's reference pathway by orthology. The organism may not use every step.

Reaction sequence 1 (genes listed for only part of it)
1. L-Tyrosine <=> 3-(4-Hydroxyphenyl)pyruvate. L-Tyrosine + 2-Oxoglutarate <=> 3-(4-Hydroxyphenyl)pyruvate + L-Glutamate (R00734, EC 2.6.1.1, 2.6.1.57, 2.6.1.9). Catalysed by aspartate aminotransferase: BUM88_14040, BUM88_14705; histidinol-phosphate aminotransferase: BUM88_03130; aromatic-amino-acid transaminase: BUM88_00305.
2. 3-(4-Hydroxyphenyl)pyruvate => Homogentisate. 3-(4-Hydroxyphenyl)pyruvate + Oxygen <=> Homogentisate + CO2 (R02521, EC 1.13.11.27). Catalysed by 4-hydroxyphenylpyruvate dioxygenase: BUM88_19265.
3. Homogentisate => 4-Maleylacetoacetate. Reaction R02519. No gene is listed for this step.
4. 4-Maleylacetoacetate <=> 4-Fumarylacetoacetate (R03181, EC 5.2.1.2). Catalysed by maleylacetoacetate isomerase: BUM88_19250.
5. 4-Fumarylacetoacetate => Acetoacetate + Fumarate. Acetoacetate + Fumarate <=> 4-Fumarylacetoacetate + H2O (R01364, EC 3.7.1.2). Catalysed by fumarylacetoacetase: BUM88_19245.

Further reactions
  5-Carboxymethyl-2-hydroxymuconate <=> 5-Carboxy-2-oxohept-3-enedioate (R04379, EC 5.3.3.10). Catalysed by 5-carboxymethyl-2-hydroxymuconate isomerase: BUM88_11945.
  3,4-Dihydroxyphenylacetaldehyde => 3,4-Dihydroxyphenylacetate. 3,4-Dihydroxyphenylacetaldehyde + NAD+ + H2O <=> 3,4-Dihydroxyphenylacetate + NADH + H+ (R03300, EC 1.2.1.39). Catalysed by phenylacetaldehyde dehydrogenase: BUM88_10650.
  Tyramine => 4-Hydroxyphenylacetaldehyde. Tyramine + H2O + Oxygen <=> 4-Hydroxyphenylacetaldehyde + Ammonia + Hydrogen peroxide (R02382, EC 1.4.3.21). Catalysed by primary-amine oxidase: tynA (BUM88_10660).
  4-Hydroxyphenylacetaldehyde <=> 4-Hydroxyphenylacetate. 4-Hydroxyphenylacetaldehyde + NAD+ + H2O <=> 4-Hydroxyphenylacetate + NADH + H+ (R02695, EC 1.2.1.39). Catalysed by phenylacetaldehyde dehydrogenase: BUM88_10650.
  4-Hydroxyphenylacetate => 3,4-Dihydroxyphenylacetate. 4-Hydroxyphenylacetate + Oxygen + NADH + H+ <=> 3,4-Dihydroxyphenylacetate + NAD+ + H2O (R02698, EC 1.14.14.9). Catalysed by 4-hydroxyphenylacetate 3-hydroxylase, reductase component: BUM88_10670.
  Succinate semialdehyde => Succinate. Succinate semialdehyde + NAD+ + H2O <=> Succinate + NADH + H+ (R00713, EC 1.2.1.16). Catalysed by succinate-semialdehyde dehydrogenase / glutarate-semialdehyde dehydrogenase: gabD (BUM88_18525).
  Succinate semialdehyde => Succinate. Succinate semialdehyde + NADP+ + H2O <=> Succinate + NADPH + H+ (R00714, EC 1.2.1.16, 1.2.1.79). Catalysed by succinate-semialdehyde dehydrogenase / glutarate-semialdehyde dehydrogenase: gabD.
  Dopamine => 3,4-Dihydroxyphenylacetaldehyde. Dopamine + H2O + Oxygen <=> 3,4-Dihydroxyphenylacetaldehyde + Ammonia + Hydrogen peroxide (R04300, EC 1.4.3.21). Catalysed by primary-amine oxidase: tynA.
  3,4-Dihydroxyphenylethyleneglycol <=> 3,4-Dihydroxymandelaldehyde. 3,4-Dihydroxyphenylethyleneglycol + NAD+ <=> 3,4-Dihydroxymandelaldehyde + NADH + H+ (R04880, EC 1.1.1.1). Catalysed by alcohol dehydrogenase: BUM88_15660, BUM88_11635; S-(hydroxymethyl)glutathione dehydrogenase / alcohol dehydrogenase: BUM88_09675; alcohol dehydrogenase: BUM88_11955.

Compounds on the reference map, across all species
Pyruvate; Succinate; L-Tyrosine; Fumarate; Phenol; Acetoacetate; Succinate semialdehyde; 3,4-Dihydroxy-L-phenylalanine; Tyramine; Hydroquinone; Homogentisate; L-Noradrenaline; 2,5-Dihydroxybenzoate; 4-Hydroxyphenylacetate; L-Adrenaline; 4-Coumarate; Dopaquinone; 4-Maleylacetoacetate; 3,5-Diiodo-L-tyrosine; 4-Fumarylacetoacetate; 3,4-Dihydroxyphenylacetate; 3-(4-Hydroxyphenyl)pyruvate; Maleic acid; L-Dopachrome; Thyroxine; Rosmarinate; Maleylpyruvate; N-Methyltyramine; Triiodothyronine; 3-Fumarylpyruvate; 3-Iodo-L-tyrosine; 2-Oxohept-3-enedioate; 4-Chlorophenylacetate; Dopamine; 4-Hydroxyphenylacetaldehyde; (R)-3-(4-Hydroxyphenyl)lactate; 3,4-Dihydroxyphenylacetaldehyde; 3-(3,4-Dihydroxyphenyl)pyruvate; 5-Carboxy-2-oxohept-3-enedioate; 5,6-Dihydroxyindole-2-carboxylate; 5-Carboxymethyl-2-hydroxymuconate; 3-Amino-3-(4-hydroxyphenyl)propanoate; 2-Hydroxy-5-carboxymethylmuconate semialdehyde; 4-(L-Alanin-3-yl)-2-hydroxy-cis,cis-muconate 6-semialdehyde; 5-(L-Alanin-3-yl)-2-hydroxy-cis,cis-muconate 6-semialdehyde; 4-Hydroxyphenylacetyl-CoA; 2-Hydroxy-3-(4-hydroxyphenyl)propenoate; 3,4-Dihydroxyphenylethyleneglycol; 3,4-Dihydroxymandelaldehyde; 5,6-Dihydroxyindole; Indole-5,6-quinone; 3,4-Dihydroxymandelate; 3-Methoxy-4-hydroxyphenylacetaldehyde; Homovanillate; 3-Methoxy-4-hydroxyphenylglycolaldehyde; 3-Methoxy-4-hydroxymandelate; Gentisate aldehyde; 3-Methoxytyramine; L-Metanephrine; L-Normetanephrine; 3-Hydroxyphenylacetate; 3-Methoxy-4-hydroxyphenylethyleneglycol; 4-Hydroxyphenylacetylglutamic acid; p-Hydroxyphenylacetylglycine; 2-Hydroxyhepta-2,4-dienedioate; 2-Carboxy-2,3-dihydro-5,6-dihydroxyindole; 4-Hydroxyphenylethanol; Salidroside; Stizolobate; Stizolobinate; Hordenine; 2,4-Dihydroxyhept-2-enedioate; 3,4-Dihydroxyphenylpropanoate; Cysteinyldopa; Phaeomelanin; Eumelanin; 5,6-Indolequinone-2-carboxylic acid; (R)-3-(3,4-Dihydroxyphenyl)lactate

This pathway is Tyrosine metabolism - Acinetobacter calcoaceticus.
KEGG pathway acal00350
Class: Metabolism > Amino acid metabolism

Related pathways
  Citrate cycle (TCA cycle); Phenylalanine metabolism; Phenylalanine, tyrosine and tryptophan biosynthesis; Pyruvate metabolism; Butanoate metabolism
